Pathway: Aminobenzoate degradation - Alkaliphilus metalliredigens
KEGG pathway amt00627
Organism: Alkaliphilus metalliredigens (Prokaryotes > Bacteria > Clostridia > Alkaliphilus)
Derived from the reference map by orthology, which does not show that the pathway is active here.
Class: Metabolism > Xenobiotics biodegradation and metabolism

Reactions:
- Phenol => 4-Hydroxybenzoate. 4-Hydroxybenzoate <=> Phenol + CO2 (R01238, EC 4.1.1.61). Catalysed by flavin prenyltransferase: Amet_4582.
- Benzamide => Benzoate. Benzamide + H2O <=> Benzoate + Ammonia (R05590, EC 3.5.1.4). Catalysed by amidase: Amet_2922.
- 3-Hydroxy-5-oxohexanoate => 3-Hydroxy-5-oxohexanoyl-CoA. 3-Hydroxy-5-oxohexanoate + Acetyl-CoA <=> 3-Hydroxy-5-oxohexanoyl-CoA + Acetate (R07832, EC 2.8.3.8). Catalysed by acetate CoA/acetoacetate CoA-transferase alpha subunit: Amet_4247; acetate CoA/acetoacetate CoA-transferase beta subunit: Amet_4246.
